Organism: Rhodovulum steppense. Proteins placed by automatic annotation (unreviewed entries).

Sub-pathway: succinyl-CoA from propanoyl-CoA
Step 1 of 3: propionyl-CoA carboxylase (EC 6.4.1.3). Genes: EV216_10165 (A0A4R1Z324)
  propanoyl-CoA + hydrogencarbonate + ATP = (S)-methylmalonyl-CoA + ADP + phosphate + H(+) [RHEA:23720]

Pathway: propanoyl-CoA degradation (metabolic intermediate metabolism) in Rhodovulum steppense.
